Pathway: Toluene degradation - Georhizobium profundi
KEGG pathway abaw00623
Organism: Georhizobium profundi (Prokaryotes > Bacteria > Alphaproteobacteria > Georhizobium)
Genes are placed on KEGG's reference pathway by orthology. The organism may not use every step.
Class: Metabolism > Xenobiotics biodegradation and metabolism

Reactions:
- 3-Cresol => 2,3-Dihydroxytoluene. 3-Cresol + Oxygen + NADPH + H+ <=> 2,3-Dihydroxytoluene + NADP+ + H2O (R03566, EC 1.14.13.7). Catalysed by phenol 2-monooxygenase (NADPH): D5400_03830.
- 3-Chloro-2-methyldienelactone => 3-Chloro-2-methylmaleylacetate. 3-Chloro-2-methyldienelactone + H2O <=> 3-Chloro-2-methylmaleylacetate (R09220, EC 3.1.1.45). Catalysed by carboxymethylenebutenolidase: D5400_08480.
- 2-Chloro-5-methyl-cis-dienelactone => 2-Chloro-5-methylmaleylacetate. 2-Chloro-5-methyl-cis-dienelactone + H2O <=> 2-Chloro-5-methylmaleylacetate (R09222, EC 3.1.1.45). Catalysed by carboxymethylenebutenolidase: D5400_08480.
- 2-Chloro-5-methylmaleylacetate => 5-Methylmaleylacetate. 2-Chloro-5-methylmaleylacetate + NADH + H+ <=> 5-Methylmaleylacetate + NAD+ + Hydrochloric acid (R09223, EC 1.3.1.32). Catalysed by maleylacetate reductase: D5400_18585.
- 5-Methylmaleylacetate => 2-Methyl-3-oxoadipate. 5-Methylmaleylacetate + NADH + H+ <=> 2-Methyl-3-oxoadipate + NAD+ (R09224, EC 1.3.1.32). Catalysed by maleylacetate reductase: D5400_18585.
